(R)-pantothenate biosynthesis in Vibrio xiamenensis

Class: Cofactor biosynthesis. Proteins placed by automatic annotation (unreviewed entries).

Sub-pathway: (R)-pantoate from 3-methyl-2-oxobutanoate
Step 1 of 2: 3-methyl-2-oxobutanoate hydroxymethyltransferase (EC 2.1.2.11). Genes: panB (SAMN04488136_11518, A0A1G8C293)
  (6R)-5,10-methylene-5,6,7,8-tetrahydrofolate + 3-methyl-2-oxobutanoate + H2O = 2-dehydropantoate + (6S)-5,6,7,8-tetrahydrofolate [RHEA:11824]
Step 2 of 2: 2-dehydropantoate 2-reductase (EC 1.1.1.169). Genes: SAMN04488136_102304 (A0A1G7X0Q7), SAMN04488136_11756 (A0A1G8CUB5), SAMN04488136_12488 (A0A1G8EGK8)
  (R)-pantoate + NADP(+) = 2-dehydropantoate + NADPH + H(+) [RHEA:16233]

Sub-pathway: (R)-pantothenate from (R)-pantoate and beta-alanine
Step 1 of 1: pantoate--beta-alanine ligase (AMP-forming) (EC 6.3.2.1). Genes: panC (SAMN04488136_11519, A0A1G8C2B5)
  (R)-pantoate + beta-alanine + ATP = (R)-pantothenate + AMP + diphosphate + H(+) [RHEA:10912]
